Organism: Arabidopsis halleri
Source: PlantRegMap
Method: promoter scan with the factor's binding motif, no further support

Genes with the motif in their promoter (86):
Araha.4899s0001, Araha.17874s0001, Araha.17635s0002, Araha.2490s0014, Araha.1373s0004, Araha.31737s0009, Araha.8269s0004, Araha.60675s0001, Araha.5579s0008, Araha.11756s0150, Araha.23810s0011, Araha.38479s0004, Araha.8678s0006, Araha.2321s0006, Araha.5006s0022, Araha.4240s0001, Araha.25370s0002, Araha.18545s0003, Araha.14540s0005, Araha.36143s0001, Araha.4189s0007, Araha.19953s0006, Araha.14088s0001, Araha.71256s0001, Araha.4851s0004,
Araha.4945s0002, Araha.1573s0001, Araha.5540s0007, Araha.11129s0008, Araha.25336s0002, Araha.0395s0011, Araha.5903s0002, Araha.68731s0001, Araha.55306s0001, Araha.14319s0007, Araha.56801s0001, Araha.3556s0006, Araha.11745s0003, Araha.4280s0012, Araha.12168s0004, Araha.6790s0009, Araha.15448s0001, Araha.4197s0017, Araha.1135s0013, Araha.5348s0005, Araha.6747s0004, Araha.23622s0002, Araha.4425s0016, Araha.20819s0001, Araha.5826s0005,
Araha.11379s0002, Araha.12285s0011, Araha.20723s0002, Araha.0513s0003, Araha.35659s0001, Araha.34695s0001, Araha.3726s0009, Araha.5144s0010, Araha.6970s0019, Araha.0138s0006, Araha.9394s0006, Araha.3633s0002, Araha.4425s0008, Araha.21176s0008, Araha.52466s0001, Araha.4309s0008, Araha.8092s0002, Araha.26365s0007, Araha.36356s0001, Araha.3152s0009, Araha.2637s0014, Araha.10220s0006, Araha.27810s0004, Araha.59438s0001, Araha.5348s0004,
Araha.0550s0017, Araha.12420s0001, Araha.12133s0012, Araha.27810s0007, Araha.4851s0005, Araha.12447s0001, Araha.7188s0004, Araha.6699s0007, Araha.32425s0002, Araha.10007s0001, Araha.3616s0001

Regulon: Araha.40634s0001 targets
